Prephenate biosynthesis in Pseudomonas bharatica CSV86

Class: Metabolic intermediate biosynthesis. Proteins placed by automatic annotation (unreviewed entries).

Sub-pathway: prephenate from chorismate
Step 1 of 1: chorismate mutase (EC 5.4.99.5); prephenate dehydratase (EC 4.2.1.51). Genes: pheA (CSV86_003380, L1LSL3)
  chorismate = prephenate [RHEA:13897]
  prephenate + H(+) = 3-phenylpyruvate + CO2 + H2O [RHEA:21648]

Not placed at a step:
Other members. Genes: aroQ (CSV86_023930, A0A7K4EKX6)
